AMP biosynthesis via de novo pathway in Enterovibrio coralii

Class: Purine metabolism. Proteins placed by automatic annotation (unreviewed entries).

Sub-pathway: AMP from IMP
Step 1 of 2: adenylosuccinate synthase (EC 6.3.4.4). Genes: purA (ATN88_10170, A0A135I440)
  IMP + L-aspartate + GTP = N(6)-(1,2-dicarboxyethyl)-AMP + GDP + phosphate + 2 H(+) [RHEA:15753]
Step 2 of 2: adenylosuccinate lyase (EC 4.3.2.2). Genes: ATN88_17235 (A0A135I9R0)
  N(6)-(1,2-dicarboxyethyl)-AMP = fumarate + AMP [RHEA:16853]
  (2S)-2-[5-amino-1-(5-phospho-beta-D-ribosyl)imidazole-4-carboxamido]succinate = 5-amino-1-(5-phospho-beta-D-ribosyl)imidazole-4-carboxamide + fumarate [RHEA:23920]
